Exchange and demand reactions in Marininema mesophilum DSM 45610
Subsystem of EMBL GEMs Marininema mesophilum DSM 45610, a genome-scale metabolic model of Marininema mesophilum DSM 45610. It holds 144 reactions.

Boundary reactions, extracellular space, both ways: (S)-Propane-1,2-diol; D-Glucose; H2O; H+; 2-Phosphoglycolate; 3'-GMP; 3 Hydroxyphenylacetic acid; Chloride; 5-Methylthio-D-ribose; L Arabinitol; 4-Aminobutanoate; Acetaldehyde; N-Acetyl-D-glucosamine; Choline; Phosphate; Riboflavin; Adenosine; Ammonium; Adenine; Agmatine; D-Alanyl-D-alanine; L-Cysteine; D-Alanine; L-Glutamine; L-Threonine; L-Arginine; AMP; Cys-Gly; Maltose; D Arabinose; Fe3+; L-Lysine; Ornithine; L-Aspartate; L-Phenylalanine; Potassium; L-Proline; Beta-Alanine; Cellobiose; Calcium; 1,5-Diaminopentane; Citrate; Magnesium; Mn2+; Co2+; Zinc; Succinate; CMP; CO2; Cu2+; Cu+; O2; L-Glutamate; Cytidine; Deoxyadenosine; DAMP; Decanoate (n-C10:0); DCMP; Deoxycytidine; DGMP; Deoxyguanosine; D-Lactate; Deoxyribose; DTMP; D-Galacturonate; Fe2+; D-Fructose; Fumarate; Galactitol; D-Glucosamine; Reduced glutathione; D-Gluconate; D Gluconate; D-Glucuronate; D-Glyceraldehyde; Glycine betaine; Glycolate; Glycerol; GMP; Oxidized glutathione; Hydrogen peroxide; Guanine; Hydrogen sulfide; Protoheme; L-Histidine; 4-Hydroxyphenylacetate; Hypoxanthine; Hexanoate (n-C6:0); Taurine; IMP; L-Lactate; D-Mannose; Two linked disacharide pentapeptide murein units (uncrosslinked, middle of chain); Two disacharide linked murein units, pentapeptide crosslinked tetrapeptide (A2pm->D-ala) (middle of chain); Two disacharide linked murein units, pentapeptide corsslinked tripeptide (A2pm->A2pm) (middle of chain); Three linked disacharide pentapeptide murein units (uncrosslinked, middle of chain); Three disacharide linked murein units (pentapeptide crosslinked tetrapeptide (A2pm->D-ala) tetrapeptide corsslinked tetrapeptide (A2pm->D-ala)) (middle of chain); Two disacharide linked murein units, tetrapeptide corsslinked tetrapeptide (A2pm->D-ala) (middle of chain); Three disacharide linked murein units (tetrapeptide crosslinked tetrapeptide (A2pm->D-ala) & tetrapeptide corsslinked tetrapeptide (A2pm->D-ala)) (middle of chain); Two linked disacharide pentapeptide and tetrapeptide murein units (uncrosslinked, middle of chain); Two linked disacharide tetrapeptide murein units (uncrosslinked, middle of chain); Two linked disacharide tetrapeptide and tripeptide murein units (uncrosslinked, middle of chain); Two linked disacharide pentapeptide and tripeptide murein units (uncrosslinked, middle of chain); Melibiose; L-Methionine; L methionine R oxide; Molybdate; Undecaprenyl-diphospho-N-acetylmuramoyl-(N-acetylglucosamine)-L-ala-D-glu-meso-2,6-diaminopimeloyl-D-ala-D-ala; Undecaprenyl diphosphate; NMN; Nitrite; UMP; Nitrate; Nitric oxide; Uridine; Undecaprenyl diphosphate galactose-rhamnose-mannose-abequose-acetyl; Octanoate (n-C8:0); Phenylacetic acid; (R)-Pantothenate; L-Prolinylglycine; Putrescine; Sulfate; Urate; L-Tryptophan; L-Tyrosine; Raffinose; Ribitol; Spermidine; Urea; D-Ribose; D-Sorbitol; Sulfur; Sucrose; Tetrathionate; Thymidine; Trithionate; Undecaprenyl phosphate; Uracil; Xanthine; Xanthosine 5'-phosphate.

Boundary reactions, cytosol, leaves the system: 4-Hydroxy-benzyl alcohol; Bis-molybdopterin guanine dinucleotide; 4-hydroxy-5-methyl-3(2H)-furanone; Siroheme.